Aspergillus tubingensis DFA

Carbohydrate-active enzymes of this genome, by CAZy family (locus or protein name [GenBank protein]).
Taxonomy ID: 5068
Lineage: cellular organisms; Eukaryota; Opisthokonta; Fungi; Dikarya; Ascomycota; saccharomyceta; Pezizomycotina; leotiomyceta; Eurotiomycetes; Eurotiomycetidae; Eurotiales; Aspergillaceae; Aspergillus; Aspergillus subgen. Circumdati
Glycoside Hydrolases (GH) in 256 proteins; GlycosylTransferases (GT) in 124 proteins; Polysaccharide Lyases (PL) in 11 proteins; Carbohydrate Esterases (CE) in 20 proteins; Auxiliary Activitys (AA) in 62 proteins; Carbohydrate-Binding Modules (CBM) in 55 proteins

GH1
  ABZX51_010502 [XRM47531.1]
  ABZX51_009925 [XRM46904.1]
GH2
  ABZX51_003034 (fragment) [XRM39688.1]
  ABZX51_006936 [XRM43778.1]
  ABZX51_003493 [XRM40173.1]
  ABZX51_006066 [XRM42854.1]
  ABZX51_002206 [XRM38810.1]
  ABZX51_006687 [XRM43514.1]
GH3
  ABZX51_008089 [XRM44989.1]
  ABZX51_000654 [XRM37166.1]
  ABZX51_007869 [XRM44756.1]
  ABZX51_007062 (Bgl1) (fragment) [XRM43908.1]
  ABZX51_008845 [XRM45771.1]
  ABZX51_012030 [XRM49152.1]
  ABZX51_010697 [XRM47730.1]
  ABZX51_001347 (fragment) [XRM37900.1]
  ABZX51_012014 [XRM49133.1]
  ABZX51_006090 [XRM42879.1]
  ABZX51_005206 [XRM41965.1]
  ABZX51_001348 (fragment) [XRM37901.1]
  ABZX51_011831 [XRM48930.1]
  ABZX51_005549 [XRM42326.1]
  ABZX51_003834 [XRM40516.1]
  ABZX51_002746 [XRM39390.1]
  ABZX51_010056 [XRM47048.1]
GH5
  ABZX51_005934 [XRM42723.1]
  ABZX51_001425 [XRM37984.1]
  ABZX51_006824 [XRM43668.1]
  ABZX51_004825 [XRM41567.1]
  ABZX51_000078 [XRM36582.1]
  ABZX51_003832 [XRM40514.1]
  ABZX51_011243 (Egc1) [XRM48314.1]
  ABZX51_005155 [XRM41914.1]
GH5+CBM1
  ABZX51_011615 [XRM48700.1]
  ABZX51_000464 [XRM36974.1]
GH6
  ABZX51_004760 [XRM41496.1]
GH7
  ABZX51_001387 [XRM37944.1]
GH7+CBM1
  ABZX51_000465 [XRM36975.1]
GH10
  ABZX51_000071 [XRM36574.1]
  ABZX51_008367 [XRM45267.1]
GH11
  ABZX51_000206 [XRM36715.1]
  ABZX51_006950 (Xyn6) [XRM43795.1]
  ABZX51_003527 [XRM40207.1]
  ABZX51_008060 [XRM44958.1]
GH12
  ABZX51_010060 [XRM47054.1]
  ABZX51_003295 [XRM39968.1]
  ABZX51_008766 [XRM45689.1]
  ABZX51_010074 [XRM47070.1]
GH13
  ABZX51_009367 [XRM46327.1]
  ABZX51_001131 [XRM37671.1]
  ABZX51_010802 (fragment) [XRM47847.1]
  ABZX51_008347 [XRM45246.1]
  ABZX51_009366 [XRM46324.1]
  ABZX51_000290 [XRM36801.1]
  ABZX51_006747 [XRM43583.1]
GH13+CBM20
  ABZX51_005808 [XRM42600.1]
GH13+GH133
  ABZX51_003082 (Gdb1) [XRM39740.1]
GH13+GT5
  ABZX51_008348 [XRM45247.1]
  ABZX51_002432 (Ags1_1) [XRM39052.1]
  ABZX51_006746 (Ags1_2) [XRM43582.1]
  ABZX51_009368 (Ags1_3) [XRM46328.1]
  ABZX51_011026 [XRM48084.1]
GH15
  ABZX51_006799 [XRM43640.1]
GH15+CBM20
  ABZX51_010173 (Gla1) (fragment) [XRM47176.1]
GH16
  ABZX51_008530 [XRM45435.1]
  ABZX51_000529 (Crh1_1) [XRM37035.1]
  ABZX51_008136 [XRM45034.1]
  ABZX51_000435 [XRM36945.1]
  ABZX51_002220 [XRM38826.1]
  ABZX51_002494 (Kre6) [XRM39120.1]
  ABZX51_003209 [XRM39877.1]
  ABZX51_011318 [XRM48395.1]
  ABZX51_000133 [XRM36642.1]
  ABZX51_000924 [XRM37450.1]
  ABZX51_007055 [XRM43902.1]
  ABZX51_005650 (Crh1_2) [XRM42434.1]
GH17
  ABZX51_011653 [XRM48739.1]
  ABZX51_004013 (Mp65) [XRM40701.1]
  ABZX51_004620 (Bgl2) [XRM41341.1]
  ABZX51_010052 (fragment) [XRM47044.1]
  ABZX51_001775 [XRM38352.1]
GH18
  ABZX51_003148 (fragment) [XRM39807.1]
  ABZX51_004169 (Cht4_2) [XRM40864.1]
  ABZX51_009087 (Cht2_1) [XRM46029.1]
  ABZX51_009092 [XRM46035.1]
  ABZX51_007352 (fragment) [XRM44207.1]
  ABZX51_000601 (Cht4_1) [XRM37111.1]
  ABZX51_009134 (Cht2_3) [XRM46077.1]
  ABZX51_012164 [XRM49291.1]
  ABZX51_006101 [XRM42890.1]
GH18+CBM18+GH18
  ABZX51_001173 [XRM37714.1]
GH20
  ABZX51_009461 (Hex1_2) [XRM46426.1]
  ABZX51_003434 [XRM40114.1]
  ABZX51_009439 (Hex1_1) [XRM46404.1]
GH26
  ABZX51_008344 (Man26A) [XRM45243.1]
GH27
  ABZX51_000973 [XRM37504.1]
  ABZX51_003488 [XRM40168.1]
GH27+CBM13
  ABZX51_003879 [XRM40567.1]
GH27+CBMnc
  ABZX51_008844 [XRM45770.1]
GH28
  ABZX51_000202 [XRM36711.1]
  ABZX51_006603 [XRM43427.1]
  ABZX51_009352 [XRM46307.1]
  ABZX51_000481 [XRM36991.1]
  ABZX51_002055 (fragment) [XRM38656.1]
  ABZX51_011624 [XRM48710.1]
  ABZX51_005889 [XRM42679.1]
  ABZX51_008631 [XRM45544.1]
  ABZX51_011009 [XRM48066.1]
  ABZX51_008138 [XRM45036.1]
  ABZX51_002056 (fragment) [XRM38657.1]
  ABZX51_007228 (fragment) [XRM44085.1]
  ABZX51_003769 [XRM40451.1]
  ABZX51_002579 [XRM39212.1]
  ABZX51_005087 [XRM41843.1]
  ABZX51_009885 (fragment) [XRM46860.1]
  ABZX51_001072 [XRM37608.1]
  ABZX51_003831 (fragment) [XRM40513.1]
  ABZX51_006938 [XRM43780.1]
  ABZX51_010192 [XRM47198.1]
GH29
  ABZX51_000169 [XRM36678.1]
GH30
  ABZX51_000039 (Neg1) [XRM36542.1]
GH31
  ABZX51_009137 (Rot2) [XRM46080.1]
  ABZX51_009745 [XRM46716.1]
  ABZX51_000537 [XRM37044.1]
  ABZX51_005029 [XRM41788.1]
  ABZX51_009348 [XRM46303.1]
  ABZX51_003186 [XRM39852.1]
  ABZX51_002104 [XRM38707.1]
  ABZX51_010801 [XRM47846.1]
GH32
  ABZX51_007161 [XRM44014.1]
  ABZX51_007710 (Suc1) [XRM44587.1]
  ABZX51_003874 [XRM40561.1]
GH33
  ABZX51_008036 (fragment) [XRM44933.1]
GH35
  ABZX51_001793 (fragment) [XRM38371.1]
  ABZX51_000414 [XRM36926.1]
  ABZX51_003890 [XRM40579.1]
  ABZX51_002720 [XRM39364.1]
  ABZX51_008509 [XRM45413.1]
GH36
  ABZX51_009707 [XRM46677.1]
  ABZX51_010458 [XRM47487.1]
GH37
  ABZX51_002800 (Nth1_1) (fragment) [XRM39446.1]
GH38
  ABZX51_001019 (Ams1) [XRM37553.1]
GH43
  ABZX51_001759 [XRM38329.1]
  ABZX51_007364 [XRM44219.1]
  ABZX51_011305 [XRM48382.1]
  ABZX51_002268 [XRM38874.1]
  ABZX51_000925 [XRM37452.1]
  ABZX51_009621 [XRM46593.1]
  ABZX51_005791 [XRM42580.1]
  ABZX51_007989 (fragment) [XRM44883.1]
GH43+CBM35
  ABZX51_003851 [XRM40535.1]
GH43+CBM91
  ABZX51_002170 [XRM38774.1]
GH43+CBMnc
  ABZX51_004749 [XRM41484.1]
GH47
  ABZX51_010811 [XRM47858.1]
  ABZX51_006547 [XRM43363.1]
  ABZX51_001999 (Mns1_1) (fragment) [XRM38596.1]
  ABZX51_004011 [XRM40699.1]
  ABZX51_000375 (Mns1B) [XRM36888.1]
  ABZX51_004970 (Mns1_2) [XRM41724.1]
GH51
  ABZX51_003581 [XRM40260.1]
  ABZX51_012059 [XRM49180.1]
  ABZX51_004765 [XRM41503.1]
  ABZX51_009650 [XRM46622.1]
GH53
  ABZX51_004994 [XRM41750.1]
GH54+CBM42
  ABZX51_007900 [XRM44789.1]
GH55
  ABZX51_001123 [XRM37662.1]
  ABZX51_012165 (fragment) [XRM49292.1]
  ABZX51_000385 [XRM36898.1]
GH55+CBM50+CBM50
  ABZX51_012166 (fragment) [XRM49293.1]
GH62
  ABZX51_000072 [XRM36575.1]
GH63
  ABZX51_007822 (Cwh41) [XRM44708.1]
GH65+CBMnc
  ABZX51_003467 (Ath1) [XRM40148.1]
GH67
  ABZX51_008510 [XRM45414.1]
GH71
  ABZX51_008083 (Agn1_4) [XRM44981.1]
  ABZX51_009100 (Agn1_5) (fragment) [XRM46043.1]
  ABZX51_003911 [XRM40602.1]
  ABZX51_004147 (Agn1_2) [XRM40842.1]
  ABZX51_009101 (Agn1_6) (fragment) [XRM46044.1]
  ABZX51_001448 [XRM38008.1]
GH71+CBM24+CBM24+CBM24
  ABZX51_006680 (Agn1_3) [XRM43505.1]
GH72
  ABZX51_000806 [XRM37329.1]
  ABZX51_004310 (Gas4) [XRM41011.1]
  ABZX51_012130 (Gas5) [XRM49255.1]
GH72+CBM43
  ABZX51_011580 [XRM48666.1]
  ABZX51_005850 (Gel4) [XRM42640.1]
  ABZX51_009665 [XRM46636.1]
  ABZX51_010132 [XRM47132.1]
GH74+CBM1
  ABZX51_003438 [XRM40117.1]
GH75
  ABZX51_010614 [XRM47645.1]
  ABZX51_010051 [XRM47043.1]
GH76
  ABZX51_005378 [XRM42149.1]
  ABZX51_008688 [XRM45605.1]
  ABZX51_011004 [XRM48061.1]
  ABZX51_011744 [XRM48834.1]
  ABZX51_003044 [XRM39697.1]
  ABZX51_000060 [XRM36563.1]
  ABZX51_003901 [XRM40592.1]
  ABZX51_005630 [XRM42413.1]
  ABZX51_002371 [XRM38993.1]
  ABZX51_007381 [XRM44235.1]
GH78
  ABZX51_002113 [XRM38716.1]
  ABZX51_010957 [XRM48011.1]
  ABZX51_012143 [XRM49269.1]
  ABZX51_005088 [XRM41844.1]
  ABZX51_005922 [XRM42711.1]
  ABZX51_007400 [XRM44253.1]
  ABZX51_008059 [XRM44957.1]
  ABZX51_003036 [XRM39690.1]
GH79
  ABZX51_008859 [XRM45784.1]
  ABZX51_001026 (fragment) [XRM37561.1]
  ABZX51_008888 (fragment) [XRM45814.1]
GH81
  ABZX51_003317 (Acf2) [XRM39992.1]
GH88
  ABZX51_003486 [XRM40166.1]
GH92
  ABZX51_008629 (fragment) [XRM45542.1]
  ABZX51_004661 [XRM41384.1]
  ABZX51_004224 [XRM40922.1]
  ABZX51_003730 [XRM40408.1]
  ABZX51_011322 [XRM48399.1]
  ABZX51_008628 (fragment) [XRM45541.1]
GH93
  ABZX51_008761 [XRM45684.1]
GH95
  ABZX51_011310 [XRM48387.1]
  ABZX51_011113 [XRM48175.1]
GH105
  ABZX51_008747 [XRM45669.1]
  ABZX51_008546 [XRM45451.1]
GH114
  ABZX51_004559 [XRM41280.1]
  ABZX51_000990 [XRM37523.1]
GH125
  ABZX51_010926 [XRM47979.1]
GH128
  ABZX51_011581 [XRM48667.1]
  ABZX51_005661 [XRM42445.1]
GH131
  ABZX51_004531 [XRM41251.1]
GH132
  ABZX51_004328 [XRM41030.1]
  ABZX51_001915 (Sun4) [XRM38506.1]
GH135
  ABZX51_010077 [XRM47074.1]
  ABZX51_006991 [XRM43838.1]
  ABZX51_000989 [XRM37522.1]
  ABZX51_006992 [XRM43839.1]
GH142
  ABZX51_000138 [XRM36646.1]
GHnc
  ABZX51_002550 (fragment) [XRM39182.1]
  ABZX51_010312 (Ecm33) [XRM47328.1]
  ABZX51_005730 [XRM42513.1]
  ABZX51_004219 [XRM40917.1]
  ABZX51_005434 [XRM42207.1]
  ABZX51_002549 (fragment) [XRM39181.1]
  ABZX51_005225 (Exg3) [XRM41982.1]
  ABZX51_001517 [XRM38081.1]
GT1
  ABZX51_002463 [XRM39090.1]
  ABZX51_000694 (fragment) [XRM37208.1]
  ABZX51_008094 [XRM44994.1]
  ABZX51_009222 [XRM46172.1]
  ABZX51_010892 (Dga1_2) (fragment) [XRM47941.1]
  ABZX51_000695 (fragment) [XRM37209.1]
  ABZX51_001607 (Atg26) [XRM38174.1]
  ABZX51_003958 [XRM40650.1]
  ABZX51_005586 [XRM42365.1]
  ABZX51_002814 (Alg13) [XRM39463.1]
  ABZX51_004987 (Alg14) [XRM41743.1]
GT2
  ABZX51_010091 [XRM47089.1]
  ABZX51_011444 (Dpm1) [XRM48530.1]
  ABZX51_009434 (Chs3_3) [XRM46399.1]
  ABZX51_004480 (fragment) [XRM41193.1]
  ABZX51_004116 [XRM40807.1]
  ABZX51_004154 [XRM40849.1]
  ABZX51_006529 [XRM43346.1]
  ABZX51_008967 (Chs2) [XRM45897.1]
  ABZX51_006997 (Chs3_1) [XRM43843.1]
  ABZX51_002347 [XRM38966.1]
  ABZX51_009283 (Chs3_2) [XRM46235.1]
  ABZX51_002048 [XRM38649.1]
  ABZX51_001705 [XRM38273.1]
  ABZX51_002348 [XRM38967.1]
  ABZX51_010150 (Chs3_4) [XRM47150.1]
  ABZX51_002643 [XRM39284.1]
  ABZX51_009972 (Alg5) [XRM46956.1]
GT3
  ABZX51_000907 (Gsy1) [XRM37432.1]
GT4
  ABZX51_008500 (Alg2) [XRM45404.1]
  ABZX51_000671 [XRM37185.1]
  ABZX51_002762 [XRM39406.1]
  ABZX51_005358 [XRM42128.1]
  ABZX51_000992 [XRM37525.1]
  ABZX51_002753 (Spt14) [XRM39397.1]
  ABZX51_006990 [XRM43836.1]
  ABZX51_004996 (Alg11) [XRM41753.1]
GT8
  ABZX51_009458 (Gnt1) [XRM46423.1]
  ABZX51_005121 (Glg2) [XRM41877.1]
  ABZX51_006457 [XRM43266.1]
  ABZX51_009456 (fragment) [XRM46421.1]
  ABZX51_006425 [XRM43231.1]
GT15
  ABZX51_000876 (Ktr4) [XRM37399.1]
  ABZX51_008653 (Kre2) [XRM45566.1]
  ABZX51_005318 (Omh4) [XRM42085.1]
GT20
  ABZX51_006486 (Tps2) [XRM43299.1]
  ABZX51_003651 (Tps3_2) [XRM40329.1]
  ABZX51_001443 (Tps3_1) [XRM38003.1]
  ABZX51_001444 (Tps1_1) [XRM38004.1]
  ABZX51_008814 [XRM45738.1]
  ABZX51_004070 (Tps1_2) [XRM40760.1]
GT21
  ABZX51_001863 (Hsx11) (fragment) [XRM38446.1]
GT22
  ABZX51_011912 (Smp3) (fragment) [XRM49017.1]
  ABZX51_004336 (Alg9) [XRM41038.1]
  ABZX51_010581 (Gpi10) [XRM47612.1]
  ABZX51_002880 (Ecm39) [XRM39531.1]
GT24
  ABZX51_001625 (Kre5) [XRM38192.1]
GT31
  ABZX51_007131 [XRM43982.1]
  ABZX51_002783 [XRM39428.1]
  ABZX51_010799 [XRM47844.1]
GT32
  ABZX51_006927 [XRM43769.1]
  ABZX51_004096 [XRM40788.1]
  ABZX51_009476 [XRM46440.1]
  ABZX51_005983 [XRM42772.1]
  ABZX51_006928 [XRM43770.1]
  ABZX51_006882 [XRM43725.1]
  ABZX51_009717 (fragment) [XRM46688.1]
  ABZX51_007286 [XRM44141.1]
  ABZX51_001757 (Och1) [XRM38327.1]
  ABZX51_000081 [XRM36585.1]
  ABZX51_007743 (Csh1_1) [XRM44624.1]
  ABZX51_008394 [XRM45296.1]
GT33
  ABZX51_003954 (Alg1) [XRM40646.1]
GT34
  ABZX51_010730 (Mnn11) [XRM47767.1]
  ABZX51_007974 (Mnn10) [XRM44867.1]
GT35
  ABZX51_004442 (Gph1_2) (fragment) [XRM41149.1]
GT39
  ABZX51_011774 (Pmt4) [XRM48866.1]
  ABZX51_001293 (Pmt2) [XRM37842.1]
  ABZX51_006395 (Pmt1) [XRM43197.1]
GT41
  ABZX51_003190 [XRM39854.1]
GT48
  ABZX51_004015 (Fks1) [XRM40703.1]
GT50
  ABZX51_006689 (Gpi14) [XRM43517.1]
GT57
  ABZX51_010933 (Alg8) [XRM47986.1]
  ABZX51_001085 (Alg6) (fragment) [XRM37621.1]
GT58
  ABZX51_005300 (Alg3) [XRM42063.1]
GT59
  ABZX51_002405 (Alg10) [XRM39028.1]
GT62
  ABZX51_010026 [XRM47017.1]
  ABZX51_008207 (Anp1) [XRM45102.1]
  ABZX51_010315 [XRM47331.1]
GT66
  ABZX51_011784 (Stt3) [XRM48879.1]
GT69
  ABZX51_006929 [XRM43771.1]
  ABZX51_010635 [XRM47665.1]
  ABZX51_001155 [XRM37695.1]
  ABZX51_010619 [XRM47650.1]
  ABZX51_001218 [XRM37763.1]
  ABZX51_005428 [XRM42200.1]
GT71
  ABZX51_008090 [XRM44990.1]
  ABZX51_010787 (Mnn2_3) [XRM47829.1]
  ABZX51_007777 (Mnn2_1) [XRM44660.1]
  ABZX51_008488 (Mnn2_2) [XRM45391.1]
GT76
  ABZX51_004369 (Gpi18_1) [XRM41073.1]
  ABZX51_010674 (Gpi18_2) [XRM47706.1]
GT90
  ABZX51_005118 [XRM41874.1]
  ABZX51_002385 [XRM39008.1]
  ABZX51_003208 [XRM39876.1]
GTnc
  ABZX51_003508 [XRM40188.1]
  ABZX51_003060 [XRM39715.1]
  ABZX51_001167 [XRM37708.1]
  ABZX51_005697 [XRM42480.1]
  ABZX51_008726 [XRM45647.1]
  ABZX51_002001 [XRM38598.1]
  ABZX51_010979 [XRM48036.1]
  ABZX51_007021 [XRM43871.1]
  ABZX51_007359 [XRM44214.1]
  ABZX51_012129 [XRM49254.1]
  ABZX51_009474 [XRM46438.1]
  ABZX51_010454 [XRM47483.1]
  ABZX51_007053 [XRM43900.1]
  ABZX51_009593 [XRM46563.1]
PL1
  ABZX51_012087 [XRM49208.1]
  ABZX51_006266 [XRM43064.1]
  ABZX51_009766 [XRM46738.1]
  ABZX51_000016 [XRM36517.1]
  ABZX51_008619 [XRM45529.1]
  ABZX51_002142 [XRM38745.1]
  ABZX51_008293 [XRM45196.1]
PL4
  ABZX51_005558 [XRM42335.1]
  ABZX51_008922 [XRM45850.1]
PL27
  ABZX51_008883 [XRM45809.1]
PL42
  ABZX51_008860 [XRM45785.1]
CE1
  ABZX51_007457 [XRM44310.1]
CE4
  ABZX51_005105 [XRM41863.1]
  ABZX51_007513 [XRM44375.1]
  ABZX51_010823 [XRM47871.1]
CE5
  ABZX51_008815 [XRM45739.1]
  ABZX51_002213 (Cut4) [XRM38818.1]
  ABZX51_005537 [XRM42313.1]
  ABZX51_009643 [XRM46615.1]
CE8
  ABZX51_001080 [XRM37616.1]
  ABZX51_010145 (Pme1) [XRM47145.1]
  ABZX51_011008 [XRM48065.1]
CE9
  ABZX51_011827 (Nag2) [XRM48926.1]
CE12
  ABZX51_009549 (Rha1) [XRM46517.1]
  ABZX51_010976 [XRM48033.1]
CE16
  ABZX51_012067 [XRM49188.1]
  ABZX51_001426 [XRM37985.1]
CEnc
  ABZX51_008823 [XRM45749.1]
  ABZX51_002366 (fragment) [XRM38988.1]
AA1
  ABZX51_006930 [XRM43772.1]
  ABZX51_008544 [XRM45449.1]
  ABZX51_000518 (fragment) [XRM37028.1]
  ABZX51_002830 (Fet3) [XRM39479.1]
  ABZX51_006314 (fragment) [XRM43110.1]
  ABZX51_009926 [XRM46906.1]
  ABZX51_003518 [XRM40198.1]
  ABZX51_007393 [XRM44246.1]
  ABZX51_000255 [XRM36764.1]
  ABZX51_004217 [XRM40914.1]
  ABZX51_011236 [XRM48307.1]
  ABZX51_000285 [XRM36794.1]
AA2
  ABZX51_010577 (Ccp1) [XRM47608.1]
  ABZX51_004193 [XRM40890.1]
AA3
  ABZX51_005413 [XRM42183.1]
  ABZX51_006142 [XRM42934.1]
  ABZX51_003392 [XRM40069.1]
  ABZX51_009728 (fragment) [XRM46699.1]
  ABZX51_004238 (fragment) [XRM40936.1]
  ABZX51_010086 [XRM47084.1]
  ABZX51_010938 (fragment) [XRM47992.1]
  ABZX51_008745 [XRM45667.1]
  ABZX51_006818 [XRM43663.1]
  ABZX51_008006 [XRM44901.1]
  ABZX51_000824 [XRM37348.1]
  ABZX51_003776 [XRM40458.1]
  ABZX51_007249 [XRM44103.1]
  ABZX51_006933 [XRM43775.1]
  ABZX51_005444 (fragment) [XRM42216.1]
  ABZX51_007034 [XRM43882.1]
  ABZX51_006143 [XRM42935.1]
  ABZX51_007509 [XRM44369.1]
  ABZX51_007891 [XRM44780.1]
  ABZX51_006670 [XRM43495.1]
  ABZX51_010483 [XRM47512.1]
  ABZX51_001636 [XRM38204.1]
  ABZX51_002097 [XRM38699.1]
  ABZX51_005443 (fragment) [XRM42215.1]
  ABZX51_002189 [XRM38793.1]
  ABZX51_011547 [XRM48636.1]
  ABZX51_001003 [XRM37536.1]
  ABZX51_007961 [XRM44854.1]
  ABZX51_011828 [XRM48927.1]
  ABZX51_005404 [XRM42174.1]
  ABZX51_005041 (Aox1) [XRM41801.1]
AA6
  ABZX51_003150 (Pst2) [XRM39809.1]
AA7
  ABZX51_010046 [XRM47038.1]
  ABZX51_000214 [XRM36722.1]
AA8+AA3
  ABZX51_012131 [XRM49256.1]
AA9
  ABZX51_007501 (Lpmo9G) [XRM44359.1]
  ABZX51_010908 [XRM47959.1]
  ABZX51_004485 [XRM41198.1]
AA9+CBM1
  ABZX51_008776 [XRM45699.1]
  ABZX51_008061 [XRM44959.1]
  ABZX51_008098 [XRM44998.1]
AA11
  ABZX51_009192 (Aa11) [XRM46141.1]
  ABZX51_007904 [XRM44793.1]
AA16
  ABZX51_000386 [XRM36899.1]
AAnc
  ABZX51_006263 [XRM43061.1]
  ABZX51_008750 [XRM45673.1]
  ABZX51_002667 [XRM39309.1]
CBM1+GH6
  ABZX51_006717 [XRM43551.1]
CBM14
  ABZX51_008314 [XRM45216.1]
CBM18
  ABZX51_007530 [XRM44388.1]
  ABZX51_007528 [XRM44386.1]
CBM18+CBM18+GH18
  ABZX51_007767 [XRM44650.1]
CBM18+CE4+CBM18
  ABZX51_005609 [XRM42390.1]
CBM18+GH16
  ABZX51_002044 (Utr2_2) [XRM38645.1]
  ABZX51_001530 (Utr2_1) [XRM38094.1]
CBM18+GH18
  ABZX51_006120 [XRM42910.1]
CBM21
  ABZX51_002608 [XRM39245.1]
CBM48
  ABZX51_011388 (Crp1) [XRM48468.1]
  ABZX51_007775 (Gal83) [XRM44658.1]
CBM48+GH13
  ABZX51_008632 (Glc3) [XRM45545.1]
CBM50
  ABZX51_008947 [XRM45876.1]
  ABZX51_006107 [XRM42897.1]
CBM50+CBM50
  ABZX51_003350 [XRM40027.1]
  ABZX51_006310 [XRM43106.1]
  ABZX51_009375 [XRM46336.1]
  ABZX51_002053 [XRM38654.1]
CBM50+CBM50+CBM18+GH18
  ABZX51_003567 [XRM40248.1]
  ABZX51_002117 [XRM38720.1]
  ABZX51_007351 (fragment) [XRM44206.1]
CBM50+CBM50+CBM50
  ABZX51_006118 [XRM42908.1]
CBM50+CBM50+CBM50+CBM50
  ABZX51_006104 [XRM42893.1]
  ABZX51_007349 [XRM44204.1]
  ABZX51_007765 [XRM44648.1]
CBM50+GH18
  ABZX51_010622 (Cht4_3) [XRM47653.1]
CBM63
  ABZX51_009955 [XRM46938.1]
CBM87+CE18
  ABZX51_000991 [XRM37524.1]